Organism: Mus musculus (translated from human by orthology)
Evidence: text mining, prediction, high-throughput screens or automatic expansion of pathway diagrams; not curated as such by hand

Text-mined or predicted regulation:
Transcription factors without a cited paper, each regulates transcription of [this gene product]: Atf4, Foxj2, Nfyb [ReMap, DoRothEA confidence D]; Cebpa, Ctcf, E2f4, Ets1, Fos, Foxp1, Spi1, Stat1, Tal1 [PAZAR, DoRothEA confidence D]

Target: Saraf
Identifier: Q8R3Q0
Protein name: Store-operated calcium entry-associated regulatory factor